A KEGG organism pathway
Organism: Vigna unguiculata (cowpea) (Eukaryotes > Plants > Eudicots > Pea family)
Projected from a reference pathway through KEGG orthologs, so not all of it need apply to this organism.

[Reaction sequence 1]
1. Pyruvate => (S)-2-Acetolactate. (S)-2-Acetolactate + CO2 <=> 2 Pyruvate (R00226, EC 2.2.1.6). Catalysed by acetolactate synthase I/II/III large subunit: 114163805, 114187884; acetolactate synthase I/III small subunit: 114179695.
2. (S)-2-Acetolactate <=> 3-Hydroxy-3-methyl-2-oxobutanoic acid (R05071, EC 1.1.1.86). Catalysed by ketol-acid reductoisomerase: 114169637, 114185004.
3. 3-Hydroxy-3-methyl-2-oxobutanoic acid <=> (R)-2,3-Dihydroxy-3-methylbutanoate. (R)-2,3-Dihydroxy-3-methylbutanoate + NADP+ <=> 3-Hydroxy-3-methyl-2-oxobutanoic acid + NADPH + H+ (R04440, EC 1.1.1.86). Catalysed by ketol-acid reductoisomerase: 114169637, 114185004.
* Alternative to steps 2-3: (S)-2-Acetolactate => (R)-2,3-Dihydroxy-3-methylbutanoate. (R)-2,3-Dihydroxy-3-methylbutanoate + NADP+ <=> (S)-2-Acetolactate + NADPH + H+ (R04439, EC 1.1.1.86). Catalysed by ketol-acid reductoisomerase: 114169637, 114185004.
4. (R)-2,3-Dihydroxy-3-methylbutanoate => 3-Methyl-2-oxobutanoic acid. (R)-2,3-Dihydroxy-3-methylbutanoate <=> 3-Methyl-2-oxobutanoic acid + H2O (R04441, EC 4.2.1.9). Catalysed by dihydroxy-acid dehydratase: 114188285.
5. 3-Methyl-2-oxobutanoic acid => L-Valine. L-Valine + 2-Oxoglutarate <=> 3-Methyl-2-oxobutanoic acid + L-Glutamate (R01214, EC 2.6.1.42). Catalysed by branched-chain amino acid aminotransferase: 114164385, ATBCAT-5 (114174185), 114178551, 114179512, 114179851.
6. New starting compound: 2-Oxobutanoate => (S)-2-Aceto-2-hydroxybutanoate. Pyruvate + 2-Oxobutanoate <=> (S)-2-Aceto-2-hydroxybutanoate + CO2 (R08648, EC 2.2.1.6). Catalysed by acetolactate synthase I/II/III large subunit: 114163805, 114187884; acetolactate synthase I/III small subunit: 114179695.
7. (S)-2-Aceto-2-hydroxybutanoate <=> (R)-3-Hydroxy-3-methyl-2-oxopentanoate (R05069, EC 1.1.1.86). Catalysed by ketol-acid reductoisomerase: 114169637, 114185004.
8. (R)-3-Hydroxy-3-methyl-2-oxopentanoate <=> (R)-2,3-Dihydroxy-3-methylpentanoate. (R)-2,3-Dihydroxy-3-methylpentanoate + NADP+ <=> (R)-3-Hydroxy-3-methyl-2-oxopentanoate + NADPH + H+ (R05068, EC 1.1.1.86). Catalysed by ketol-acid reductoisomerase: 114169637, 114185004.
9. (R)-2,3-Dihydroxy-3-methylpentanoate => (S)-3-Methyl-2-oxopentanoic acid. (R)-2,3-Dihydroxy-3-methylpentanoate <=> (S)-3-Methyl-2-oxopentanoic acid + H2O (R05070, EC 4.2.1.9). Catalysed by dihydroxy-acid dehydratase: 114188285.
10. (S)-3-Methyl-2-oxopentanoic acid => L-Isoleucine. L-Isoleucine + 2-Oxoglutarate <=> (S)-3-Methyl-2-oxopentanoic acid + L-Glutamate (R02199, EC 2.6.1.42). Catalysed by branched-chain amino acid aminotransferase: 114164385, ATBCAT-5, 114178551, 114179512, 114179851.

[Reaction sequence 2]
1. 3-Methyl-2-oxobutanoic acid + Acetyl-CoA => alpha-Isopropylmalate. alpha-Isopropylmalate + CoA <=> Acetyl-CoA + 3-Methyl-2-oxobutanoic acid + H2O (R01213, EC 2.3.3.13). Catalysed by 2-isopropylmalate synthase: 114178392, 114184477, 114191001.
2. alpha-Isopropylmalate <=> (2R,3S)-3-Isopropylmalate. alpha-Isopropylmalate <=> 2-Isopropylmaleate + H2O (R03968, EC 4.2.1.33). Catalysed by 3-isopropylmalate/(R)-2-methylmalate dehydratase large subunit: 114190720, 114192207; 3-isopropylmalate/(R)-2-methylmalate dehydratase small subunit: 114167337. Then: (2R,3S)-3-Isopropylmalate <=> 2-Isopropylmaleate + H2O (R04001, EC 4.2.1.33). Catalysed by 3-isopropylmalate/(R)-2-methylmalate dehydratase large subunit: 114190720, 114192207; 3-isopropylmalate/(R)-2-methylmalate dehydratase small subunit: 114167337.
3. (2R,3S)-3-Isopropylmalate => 4-Methyl-2-oxopentanoate. (2R,3S)-3-Isopropylmalate + NAD+ <=> (2S)-2-Isopropyl-3-oxosuccinate + NADH + H+ (R04426, EC 1.1.1.85). Catalysed by 3-isopropylmalate dehydrogenase: 114183154. Then: 4-Methyl-2-oxopentanoate + CO2 <=> (2S)-2-Isopropyl-3-oxosuccinate (R01652). Non-enzymatic.

[Reaction sequence 3 (genes listed for only part of it)]
1. Pyruvate => (R)-2-Methylmalate. Reaction R07399. No gene is listed for this step.
2. (R)-2-Methylmalate => 2-Methylmaleate. (R)-2-Methylmalate <=> 2-Methylmaleate + H2O (R03896, EC 4.2.1.35). Catalysed by 3-isopropylmalate/(R)-2-methylmalate dehydratase large subunit: 114190720, 114192207; 3-isopropylmalate/(R)-2-methylmalate dehydratase small subunit: 114167337.
3. 2-Methylmaleate => D-erythro-3-Methylmalate. 2-Methylmaleate + H2O <=> D-erythro-3-Methylmalate (R03898, EC 4.2.1.35). Catalysed by 3-isopropylmalate/(R)-2-methylmalate dehydratase large subunit: 114190720, 114192207; 3-isopropylmalate/(R)-2-methylmalate dehydratase small subunit: 114167337.
4. D-erythro-3-Methylmalate => 2-Oxobutanoate. 2-Oxobutanoate + CO2 + NADH + H+ <=> D-erythro-3-Methylmalate + NAD+ (R00994, EC 1.1.1.85). Catalysed by 3-isopropylmalate dehydrogenase: 114183154.

[Further reactions]
* L-Threonine => 2-Oxobutanoate. L-Threonine <=> 2-Oxobutanoate + Ammonia (R00996, EC 4.3.1.19). Catalysed by threonine dehydratase: OMR1 (114192040).
* L-Leucine <=> 4-Methyl-2-oxopentanoate. L-Leucine + 2-Oxoglutarate <=> 4-Methyl-2-oxopentanoate + L-Glutamate (R01090, EC 2.6.1.42). Catalysed by branched-chain amino acid aminotransferase: 114164385, ATBCAT-5, 114178551, 114179512, 114179851.

Name of this pathway: Valine, leucine and isoleucine biosynthesis - Vigna unguiculata (cowpea)
KEGG pathway vun00290
Class: Metabolism > Amino acid metabolism

[Modules complete in this genome]
* Valine/isoleucine biosynthesis, pyruvate => valine / 2-oxobutanoate => isoleucine (M00019)
* Isoleucine biosynthesis, threonine => 2-oxobutanoate => isoleucine (M00570)
* Leucine biosynthesis, 2-oxoisovalerate => 2-oxoisocaproate (M00432)
